Organism: Sus scrofa

Receptors in cell-cell communication lists:
NGFR: listed by ConnectomeDB2025; inferred from the human pair; PMID 27434667
NTRK1: listed by ConnectomeDB2025; inferred from the human pair; PMID 17439940
NTRK2: listed by ConnectomeDB2025; inferred from the human pair; PMID 8621424
NTRK3 (NT-3 growth factor receptor): listed by ConnectomeDB2025; inferred from the human pair; PMID 7679912, 9488719

Ligand: NTF3
Protein name: Neurotrophin-3